Complex: Predicted complex AZIN2-FOXA1-OAZ2
Organism: Homo sapiens
Complex Portal accession: CPX-14523

Components:
1. OAZ2 (Ornithine decarboxylase antizyme 2, UniProt O95190)
2. FOXA1 (Hepatocyte nuclear factor 3-alpha, UniProt P55317)
3. AZIN2 (Antizyme inhibitor 2, UniProt Q96A70)

hu.MAP: huMAP3_14773.1
Evidence: machine learning method evidence used in automatic assertion (ECO:0008004)